Lysine biosynthesis - Leifsonia sp. PS1209
KEGG pathway leif00300
Organism: Leifsonia sp. PS1209 (Prokaryotes > Bacteria > Actinomycetota > Leifsonia)
Genes are placed on KEGG's reference pathway by orthology. The organism may not use every step.
Only part of this genome's gene assignments is listed here.
Class: Metabolism > Amino acid metabolism

## Lysine biosynthesis, succinyl-DAP pathway, aspartate => lysine (module M00016, complete in this genome)
(1) L-Aspartate => 4-Phospho-L-aspartate. ATP + L-Aspartate <=> ADP + 4-Phospho-L-aspartate (R00480, EC 2.7.2.4). Catalysed by aspartate kinase: HF024_04455.
(2) 4-Phospho-L-aspartate => L-Aspartate 4-semialdehyde. L-Aspartate 4-semialdehyde + Orthophosphate + NADP+ <=> 4-Phospho-L-aspartate + NADPH + H+ (R02291, EC 1.2.1.11). Catalysed by aspartate-semialdehyde dehydrogenase: HF024_04460.
(3) L-Aspartate 4-semialdehyde => (2S,4S)-4-Hydroxy-2,3,4,5-tetrahydrodipicolinate. Reaction R10147.
(4) (2S,4S)-4-Hydroxy-2,3,4,5-tetrahydrodipicolinate => 2,3,4,5-Tetrahydrodipicolinate. Reaction R04198 or R04199.
(5) 2,3,4,5-Tetrahydrodipicolinate => N-Succinyl-2-L-amino-6-oxoheptanedioate. Succinyl-CoA + 2,3,4,5-Tetrahydrodipicolinate + H2O <=> CoA + N-Succinyl-2-L-amino-6-oxoheptanedioate (R04365, EC 2.3.1.117). Catalysed by 2,3,4,5-tetrahydropyridine-2,6-dicarboxylate N-succinyltransferase: dapD (HF024_07375).
(6) N-Succinyl-2-L-amino-6-oxoheptanedioate <=> N-Succinyl-LL-2,6-diaminoheptanedioate. N-Succinyl-LL-2,6-diaminoheptanedioate + 2-Oxoglutarate <=> N-Succinyl-2-L-amino-6-oxoheptanedioate + L-Glutamate (R04475, EC 2.6.1.17). Catalysed by acetylornithine/N-succinyldiaminopimelate aminotransferase: HF024_05715.
(7) N-Succinyl-LL-2,6-diaminoheptanedioate => LL-2,6-Diaminoheptanedioate. Reaction R02734.
(8) LL-2,6-Diaminoheptanedioate <=> meso-2,6-Diaminoheptanedioate (R02735, EC 5.1.1.7). Catalysed by diaminopimelate epimerase: HF024_11995.
(9) meso-2,6-Diaminoheptanedioate => L-Lysine. meso-2,6-Diaminoheptanedioate <=> L-Lysine + CO2 (R00451, EC 4.1.1.20). Catalysed by diaminopimelate decarboxylase: lysA (HF024_06535).

## Further reactions
UDP-N-acetylmuramoyl-L-alanyl-gamma-D-glutamyl-meso-2,6-diaminopimelate => UDP-N-acetylmuramoyl-L-alanyl-D-glutamyl-6-carboxy-L-lysyl-D-alanyl-D-alanine. ATP + UDP-N-acetylmuramoyl-L-alanyl-gamma-D-glutamyl-meso-2,6-diaminopimelate + D-Alanyl-D-alanine <=> ADP + Orthophosphate + UDP-N-acetylmuramoyl-L-alanyl-D-glutamyl-6-carboxy-L-lysyl-D-alanyl-D-alanine (R04617, EC 6.3.2.10). Catalysed by UDP-N-acetylmuramoyl-tripeptide--D-alanyl-D-alanine ligase: HF024_11605.
L-Homoserine <=> L-Aspartate 4-semialdehyde. L-Homoserine + NAD+ <=> L-Aspartate 4-semialdehyde + NADH + H+ (R01773, EC 1.1.1.3). Catalysed by homoserine dehydrogenase: HF024_06540.
L-Homoserine <=> L-Aspartate 4-semialdehyde. L-Homoserine + NADP+ <=> L-Aspartate 4-semialdehyde + NADPH + H+ (R01775, EC 1.1.1.3). Catalysed by homoserine dehydrogenase: HF024_06540.

## Modules complete in this genome
Lysine biosynthesis, succinyl-DAP pathway, aspartate => lysine (M00016)
